Glycine, serine and threonine metabolism in unclassified Bacteroides (metagenomic species pangenome msp_0485)
Subsystem of Gut microbiome atlas model msp_0485, a genome-scale metabolic model of unclassified Bacteroides (metagenomic species pangenome msp_0485). It holds 22 reactions.
The model file names no subsystems; reactions are grouped by the subsystem or pathway that their identifiers have in BiGG, VMH, KEGG or MetaCyc, so a group may be only a fragment of its pathway.

- CoA + L-2-Amino-acetoacetate -> Acetyl-CoA + Glycine in the cytosol. Succinyl-CoA:glycine C-succinyl-transferase(decarboxylating) (EC 2.3.1.29, 2.3.1.37), no gene assigned.
- Glyoxalate + L-Serine <-> Glycine + Hydroxypyruvate in the cytosol. L-Serine:glyoxylate aminotransferase (EC 2.6.1.45), no gene assigned.
- H2O + Glycine + 5-10-Methylenetetrahydrofolate <-> L-Serine + Tetrahydrofolate in the cytosol. 5,10-Methylenetetrahydrofolate:glycine hydroxymethyltransferase (EC 2.1.2.1), no gene assigned.
- L-Serine -> NH3 + Pyruvate in the cytosol. L-serine ammonia-lyase (EC 4.2.1.13, 4.3.1.15, 4.3.1.17, 4.3.1.19), no gene assigned.
- Pyruvate + L-Serine <-> L-Alanine + Hydroxypyruvate in the cytosol. L-Serine:pyruvate aminotransferase (EC 2.6.1.51), no gene assigned.
- L-Serine + Indoleglycerol phosphate -> H2O + L-Tryptophan + Glyceraldehyde3-phosphate in the cytosol. L-Serine hydro-lyase (adding indoleglycerol-phosphate) (EC 4.2.1.20), no gene assigned.
- L-Serine + CDP-diacylglycerol -> CMP + H+ + ps_BS in the cytosol. CDPdiacylglycerol:L-serine 3-O-phosphatidyltransferase (EC 2.7.8.8), no gene assigned.
- Tetrahydrofolate + S-Aminomethyldihydrolipoylprotein <-> NH3 + 5-10-Methylenetetrahydrofolate + Dihydrolipolprotein in the cytosol. S-aminomethyldihydrolipoylprotein:(6S)-tetrahydrofolate (EC 2.1.2.10), no gene assigned.
- NAD + Dihydrolipolprotein <-> NADH + H+ + Lipoylprotein in the cytosol. dihydrolipoylprotein:NAD+ oxidoreductase (EC 1.8.1.4), no gene assigned.
- Glycine + H+ + Lipoylprotein -> CO2 + S-Aminomethyldihydrolipoylprotein in the cytosol. glycine:lipoylprotein oxidoreductase (decarboxylating and (EC 1.4.4.2), no gene assigned.
- ATP + L-Aspartate + H+ <-> ADP + 4-Phospho-L-aspartate in the cytosol. ATP:L-aspartate 4-phosphotransferase (EC 2.7.2.4), no gene assigned.
- NADP + Phosphate + L-Aspartate4-semialdehyde <-> NADPH + 4-Phospho-L-aspartate in the cytosol. L-Aspartate-4-semialdehyde:NADP+ oxidoreductase (phosphorylating) (EC 1.2.1.11), no gene assigned.
- H2O + phosphoserine -> Phosphate + L-Serine + H+ in the cytosol. L-O-Phosphoserine phosphohydrolase (EC 3.1.3.3), no gene assigned.
- NADH + H+ + L-2-Amino-acetoacetate -> NAD + L-Threonine in the cytosol. L-Threonine:NAD+ oxidoreductase (EC 1.1.1.103), no gene assigned.
- NADH + H+ + L-Aspartate4-semialdehyde -> NAD + L-Homoserine in the cytosol. L-Homoserine:NAD+ oxidoreductase (EC 1.1.1.3), no gene assigned.
- ATP + L-Homoserine -> ADP + O-Phospho-L-homoserine in the cytosol. ATP:L-homoserine O-phosphotransferase (EC 2.7.1.39), no gene assigned.
- H2O + O-Phospho-L-homoserine -> Phosphate + H+ + L-Threonine in the cytosol. O-Phospho-L-homoserine phospho-lyase (adding water) (EC 4.2.3.1, 4.2.99.2), no gene assigned.
- NADPH + H+ + L-Aspartate4-semialdehyde -> NADP + L-Homoserine in the cytosol. L-Homoserine:NADP+ oxidoreductase (EC 1.1.1.3), no gene assigned.
- NADH + H+ + 3-Phosphonooxypyruvate -> NAD + 3-Phosphoglycerate in the cytosol. 3-Phospho-D-glycerate:NAD+ 2-oxidoreductase (EC 1.1.1.95), no gene assigned.
- 2-Oxoglutarate + phosphoserine <-> L-Glutamate + 3-Phosphonooxypyruvate in the cytosol. 3-Phosphoserine:2-oxoglutarate aminotransferase (EC 2.6.1.52), no gene assigned.
- L-Glutamate + L-Aspartate4-semialdehyde <-> 2-Oxoglutarate + L-2,4-Diaminobutyrate in the cytosol. L-2,4-diaminobutyrate:2-oxoglutarate 4-aminotransferase (EC 2.6.1.76), no gene assigned.
- H+ + L-2,4-Diaminobutyrate -> CO2 + 1,3-Propanediamine in the cytosol. L-2,4-diaminobutanoate carboxy-lyase (EC 4.1.1.86), no gene assigned.